AGORA2 Elusimicrobium minutum Pei191: Fructose and mannose metabolism
Organism: Elusimicrobium minutum Pei191
3 reactions and 3 genes.

1. D-Fructose 1-Phosphate D-Glyceraldehyde-3-Phosphate-Lyase, EC 4.1.2.13
   D-Fructose 1-phosphate ⇌ Dihydroxyacetone phosphate + D-Glyceraldehyde  (cytosol)
   Genes: EMIN_RS01805

2. Hexokinase (D-Fructose:ATP), EC 2.7.1.1, 2.7.1.4
   ATP + D-Fructose → ADP + D-Fructose 6-phosphate + H+  (cytosol)
   Genes: EMIN_RS01885

3. Phosphomannomutase, EC 5.4.2.8
   D-Mannose 1-phosphate ⇌ D-Mannose 6-phosphate  (cytosol)
   Genes: EMIN_RS01895

Genes: EMIN_RS01805, EMIN_RS01885, EMIN_RS01895